MICU1: predicted functional interactions
Reactome functional interaction network. Organism: Homo sapiens.

MICU1 has a predicted functional interaction (classifier score) with AFG3L2 (0.89).